XMP biosynthesis via de novo pathway in Bartonella kosoyi

Class: Purine metabolism. Proteins placed by automatic annotation (unreviewed entries).

Sub-pathway: XMP from IMP
Step 1 of 1: IMP dehydrogenase (EC 1.1.1.205). Genes: guaB (D1093_02240, A0A5B9CVI1)
  IMP + NAD(+) + H2O = XMP + NADH + H(+) [RHEA:11708]
